One subsystem of Gut microbiome atlas model msp_0650, a genome-scale metabolic model of unclassified Agathobaculum (metagenomic species pangenome msp_0650): 8 reactions.
The model file names no subsystems; reactions are grouped by the subsystem or pathway that their identifiers have in BiGG, VMH, KEGG or MetaCyc, so a group may be only a fragment of its pathway.

1. rxn00735, EC 1.1.1.85
   NADH + CO2 + 2-Oxobutyrate <-> NAD + D-erythro-3-Methylmalate  (cytosol)

2. 3-Carboxy-3-hydroxy-4-methylpentanoate 3-methyl-2-oxobutanoate-lyase, EC 2.3.3.13, 4.1.3.12
   H2O + Acetyl-CoA + 3-Methyl-2-oxobutanoate -> CoA + H+ + 2-Isopropylmalate  (cytosol)

3. 3-Isopropylmalate:NAD+ oxidoreductase, EC 1.1.1.85
   NAD + 3-Isopropylmalate <-> NADH + H+ + 2-isopropyl-3-oxosuccinate  (cytosol)

4. (R)-2,3-Dihydroxy-3-methylbutanoate:NADP+ oxidoreductase, EC 1.1.1.86
   NADPH + H+ + 2-Oxo-3-hydroxyisovalerate -> NADP + 2,3-Dihydroxy-isovalerate  (cytosol)

5. 2-aceto-2-hydroxybutanoate synthase, EC 4.1.3.18
   Pyruvate + H+ + 2-Oxobutyrate -> CO2 + 2-Aceto-2-hydroxybutanoate  (cytosol)

6. (S)-2-Aceto-2-hydroxybutanoate:NADP+ oxidoreductase (isomerizing), EC 1.1.1.86, 5.4.99.3
   2-Aceto-2-hydroxybutanoate <-> (R)-3-Hydroxy-3-methyl-2-oxopentanoate  (cytosol)

7. (R)-2,3-Dihydroxy-3-methylpentanoate:NADP+ oxidoreductase, EC 1.1.1.86
   NADPH + H+ + (R)-3-Hydroxy-3-methyl-2-oxopentanoate -> NADP + 2,3-Dihydroxy-3-methylvalerate  (cytosol)

8. (R)-2,3-Dihydroxy-3-methylpentanoate hydro-lyase, EC 4.2.1.9
   2,3-Dihydroxy-3-methylvalerate -> H2O + 3MOP  (cytosol)

Subsystem: Valine, leucine and isoleucine biosynthesis